Carbon fixation in photosynthetic organisms - Desulfuromonas versatilis
KEGG pathway dve00710
Organism: Desulfuromonas versatilis (Prokaryotes > Bacteria > Thermodesulfobacteriota > Desulfuromonas)
The steps and any description are KEGG's general ones. This genome's genes are matched to them by orthology.
Class: Metabolism > Energy metabolism

CAM (Crassulacean acid metabolism), dark (module M00168, complete in this genome)
Step 1: Phosphoenolpyruvate + CO2 => Oxaloacetate. Orthophosphate + Oxaloacetate <=> H2O + Phosphoenolpyruvate + CO2 (R00345, EC 4.1.1.31). Catalysed by phosphoenolpyruvate carboxylase: ppc (DESUT3_39010).
Step 2: Oxaloacetate => (S)-Malate. (S)-Malate + NAD+ <=> Oxaloacetate + NADH + H+ (R00342, EC 1.1.1.37). Catalysed by malate dehydrogenase: mdh (DESUT3_16600).

CAM (Crassulacean acid metabolism), light (module M00169, complete in this genome)
Step 1: (S)-Malate <=> Pyruvate + CO2. (S)-Malate + NADP+ <=> Pyruvate + CO2 + NADPH + H+ (R00216, EC 1.1.1.40). Catalysed by malate dehydrogenase (oxaloacetate-decarboxylating)(NADP+): maeB (DESUT3_18670).
Step 2: Pyruvate => Phosphoenolpyruvate. ATP + Pyruvate + Orthophosphate <=> AMP + Phosphoenolpyruvate + Diphosphate (R00206, EC 2.7.9.1). Catalysed by pyruvate, orthophosphate dikinase: ppdK (DESUT3_30340).

Reductive pentose phosphate cycle (Calvin cycle) (module M00165, partly present)
Step 1: CO2 + D-Ribulose 1,5-bisphosphate => 3-Phospho-D-glycerate. Reaction R00024. No gene is listed for this step.
Step 2: 3-Phospho-D-glycerate => 3-Phospho-D-glyceroyl phosphate. ATP + 3-Phospho-D-glycerate <=> ADP + 3-Phospho-D-glyceroyl phosphate (R01512, EC 2.7.2.3). Catalysed by phosphoglycerate kinase: pgk (DESUT3_19290).
Step 3: 3-Phospho-D-glyceroyl phosphate => D-Glyceraldehyde 3-phosphate. D-Glyceraldehyde 3-phosphate + Orthophosphate + NAD+ <=> 3-Phospho-D-glyceroyl phosphate + NADH + H+ (R01061, EC 1.2.1.12). Catalysed by glyceraldehyde 3-phosphate dehydrogenase (phosphorylating): DESUT3_09820, DESUT3_19300.
Step 4: D-Glyceraldehyde 3-phosphate <=> Glycerone phosphate (R01015, EC 5.3.1.1). Catalysed by triosephosphate isomerase (TIM): tpi (DESUT3_19280).
Step 5: D-Glyceraldehyde 3-phosphate + Glycerone phosphate => D-Fructose 1,6-bisphosphate. D-Fructose 1,6-bisphosphate <=> Glycerone phosphate + D-Glyceraldehyde 3-phosphate (R01068, EC 4.1.2.13). Catalysed by fructose-bisphosphate aldolase, class II: fbaA (DESUT3_09830).
Step 6: D-Fructose 1,6-bisphosphate => D-Fructose 6-phosphate. D-Fructose 1,6-bisphosphate + H2O <=> D-Fructose 6-phosphate + Orthophosphate (R00762, EC 3.1.3.11). Catalysed by fructose-1,6-bisphosphatase I: fbp (DESUT3_16550).
Step 7: D-Fructose 6-phosphate + D-Glyceraldehyde 3-phosphate <=> D-Erythrose 4-phosphate + D-Xylulose 5-phosphate (R01067, EC 2.2.1.1). Catalysed by transketolase: DESUT3_03060, tklA (DESUT3_08690), tklB (DESUT3_08700).
Step 8: D-Erythrose 4-phosphate + Glycerone phosphate => Sedoheptulose 1,7-bisphosphate. Sedoheptulose 1,7-bisphosphate <=> Glycerone phosphate + D-Erythrose 4-phosphate (R01829, EC 4.1.2.13). Catalysed by fructose-bisphosphate aldolase, class II: fbaA.
Step 9: From the product of step 7: D-Erythrose 4-phosphate + D-Fructose 6-phosphate => Sedoheptulose 7-phosphate + D-Glyceraldehyde 3-phosphate. Sedoheptulose 7-phosphate + D-Glyceraldehyde 3-phosphate <=> D-Erythrose 4-phosphate + D-Fructose 6-phosphate (R08575, EC 2.2.1.2). Catalysed by transaldolase: tal (DESUT3_04190).
Step 10: From the product of step 8: Sedoheptulose 1,7-bisphosphate => Sedoheptulose 7-phosphate. Reaction R01845. No gene is listed for this step.
Step 11: Sedoheptulose 7-phosphate + D-Glyceraldehyde 3-phosphate <=> D-Ribose 5-phosphate + D-Xylulose 5-phosphate (R01641, EC 2.2.1.1). Catalysed by transketolase: DESUT3_03060, tklA, tklB.
Step 12: D-Ribose 5-phosphate <=> D-Ribulose 5-phosphate (R01056, EC 5.3.1.6). Catalysed by ribose 5-phosphate isomerase B: rpiB (DESUT3_18290).
Step 13: From the product of step 11: D-Xylulose 5-phosphate => D-Ribulose 5-phosphate. D-Ribulose 5-phosphate <=> D-Xylulose 5-phosphate (R01529, EC 5.1.3.1). Catalysed by ribulose-phosphate 3-epimerase: rpe (DESUT3_04280).
Step 14: D-Ribulose 5-phosphate => D-Ribulose 1,5-bisphosphate. Reaction R01523. No gene is listed for this step.

Further reactions
  Oxaloacetate => Phosphoenolpyruvate. ATP + Oxaloacetate <=> ADP + Phosphoenolpyruvate + CO2 (R00341, EC 4.1.1.49). Catalysed by phosphoenolpyruvate carboxykinase (ATP): pckA (DESUT3_39460).

Modules complete in this genome
  CAM (Crassulacean acid metabolism), dark (M00168)
  CAM (Crassulacean acid metabolism), light (M00169)
